Organism: Trichophyton interdigitale MR816. Proteins placed by automatic annotation (unreviewed entries).

Other members. Genes: H109_07040 (A0A059J0H9), H109_01837 (A0A059JEZ7)

Pathway: protein neddylation (protein modification) in Trichophyton interdigitale MR816.
